Acetyl-CoA biosynthesis in Metabacillus idriensis

Class: Metabolic intermediate biosynthesis. Proteins placed by automatic annotation (unreviewed entries).

Sub-pathway: acetyl-CoA from acetate
Step 1 of 2: acetate kinase (EC 2.7.2.1). Genes: ackA (GJU41_15600, A0A6I2MDQ1)
  acetate + ATP = acetyl phosphate + ADP [RHEA:11352]
